Fatty acid activation in Pseudomonas xinjiangensis NRRL B 51270
Subsystem of EMBL GEMs Pseudomonas xinjiangensis NRRL B 51270, a genome-scale metabolic model of Pseudomonas xinjiangensis NRRL B 51270. It holds 3 reactions and 4 genes.
The model file names no subsystems; reactions are grouped by the subsystem or pathway that their identifiers have in BiGG, VMH, KEGG or MetaCyc, so a group may be only a fragment of its pathway.

1. Fatty acid  CoA ligase  hexadecanoate, EC 6.2.1.3
   ATP + Coenzyme A + Hexadecanoate (n-C16:0) → AMP + Palmitoyl-CoA (n-C16:0CoA) + Diphosphate  (cytosol)
   Genes: WP_093391630.1 or WP_093392070.1 or WP_093392077.1 or WP_093396651.1

2. Fatty acid  CoA ligase  hexadecenoate
   ATP + Coenzyme A + Hexadecenoate (n-C16:1) → AMP + Hexadecenoyl-CoA (n-C16:1CoA) + Diphosphate  (cytosol)
   Genes: WP_093391630.1 or WP_093392070.1 or WP_093396651.1

3. Fatty acid  CoA ligase  octadecenoate
   ATP + Coenzyme A + Octadecenoate (n-C18:1) → AMP + Octadecenoyl-CoA (n-C18:1CoA) + Diphosphate  (cytosol)
   Genes: WP_093391630.1 or WP_093392070.1 or WP_093396651.1